One subsystem of Path2Models BMID000000141329, a genome-scale metabolic model of Nectria haematococca (strain 77-13-4 / ATCC MYA-4622 / FGSC 9596 / MPVI): 12 reactions and 33 genes.
The model assigns no subsystems; reactions are grouped by the KEGG pathway of their KEGG reaction, so a group may be only a fragment of its pathway. Arrows are two-way because the pipeline did not curate directions.

1. L-phenylalanine carboxy-lyase (phenylethylamine-forming), EC 4.1.1.28, 4.1.1.53
   H(+) + L-phenylalanine ⇌ CO(2) + phenylethylamine  (intracellular)
   Genes: NECHADRAFT_50494 or NECHADRAFT_55523

2. Phenylpyruvate:oxygen oxidoreductase (hydroxylating,decarboxylating), EC 1.13.11.27
   CO(2) + (2-hydroxyphenyl)acetate ⇌ keto-phenylpyruvate + dioxygen  (intracellular)
   Genes: NECHADRAFT_32792 or NECHADRAFT_51252 or NECHADRAFT_59948

3. Phenethylamine:oxygen oxidoreductase (deaminating), EC 1.4.3.21, 1.4.3.22, 1.4.3.4, 1.4.3.6
   H2O + dioxygen + phenylethylamine ⇌ NH4(+) + hydrogen peroxide + phenylacetaldehyde  (intracellular)
   Genes: NECHADRAFT_104867 or NECHADRAFT_34648 or NECHADRAFT_55285 or NECHADRAFT_63123 or NECHADRAFT_66020 or NECHADRAFT_72647 or NECHADRAFT_72998 or NECHADRAFT_78479 or NECHADRAFT_84204 or NECHADRAFT_94780 or NECHADRAFT_41234 or NECHADRAFT_88150

4. 2-phenylacetamide amidohydrolase, EC 3.5.1.4
   H(+) + H2O + 2-phenylacetamide ⇌ H(+) + NH4(+) + phenylacetate  (intracellular)
   Genes: NECHADRAFT_30636 or NECHADRAFT_49457 or NECHADRAFT_50163 or NECHADRAFT_70883 or NECHADRAFT_75861

5. L-phenylalanine:NAD+ oxidoreductase (deaminating), EC 1.4.1.20, 1.4.1.9
   H2O + NAD(+) + L-phenylalanine ⇌ H(+) + NADH(2-) + NH4(+) + keto-phenylpyruvate  (intracellular)
   Genes: NECHADRAFT_51829 or NECHADRAFT_58177 or NECHADRAFT_66637 or NECHADRAFT_74483 or NECHADRAFT_80162

6. R05487, EC 1.14.13.-
   H2O + (2-hydroxyphenyl)acetate + NAD(+) ⇌ H(+) + NADH(2-) + dioxygen + phenylacetate  (intracellular)
   Genes: NECHADRAFT_102133 or NECHADRAFT_88899

7. (S)-3-hydroxyacyl-CoA:NAD+ oxidoreductase, EC 1.1.1.157, 1.1.1.35
   H(+) + NADH(2-) + 3-oxoadipyl-CoA(5-) ⇌ 3-hydroxyadipyl-CoA + NAD(+)  (intracellular)
   Genes: NECHADRAFT_71868

8. (3S)-3-hydroxyacyl-CoA hydro-lyase, EC 4.2.1.17
   H2O + 2,3-didehydroadipoyl-CoA ⇌ 3-hydroxyadipyl-CoA  (intracellular)
   Genes: NECHADRAFT_104181

9. L-Phenylalanine:oxygen 2-oxidoreductase (decarboxylating), EC 1.11.1.21, 1.11.1.7
   dioxygen + L-phenylalanine ⇌ CO(2) + 2-phenylacetamide  (intracellular)
   Genes: NECHADRAFT_102077 or NECHADRAFT_52569

10. L-Phenylalanine:oxygen oxidoreductase (deaminating), EC 1.4.3.2
   H2O + dioxygen + L-phenylalanine ⇌ NH4(+) + keto-phenylpyruvate + hydrogen peroxide  (intracellular)
   Genes: NECHADRAFT_51829 or NECHADRAFT_58177 or NECHADRAFT_66637 or NECHADRAFT_74483 or NECHADRAFT_80162

11. L-Phenylalanine:2-oxoglutarate aminotransferase, EC 2.6.1.1, 2.6.1.24, 2.6.1.42, 2.6.1.5, 2.6.1.57, 2.6.1.58, 2.6.1.60, 2.6.1.7, 2.6.1.9
   2-oxoglutarate + L-phenylalanine ⇌ keto-phenylpyruvate + L-glutamate  (intracellular)
   Genes: NECHADRAFT_51829 or NECHADRAFT_74483 or NECHADRAFT_66637 or NECHADRAFT_58177 or NECHADRAFT_80162

12. L-phenylalanine:pyruvate aminotransferase, EC 2.6.1.58
   pyruvate + L-phenylalanine ⇌ keto-phenylpyruvate + L-alanine zwitterion  (intracellular)
   Genes: NECHADRAFT_51829 or NECHADRAFT_58177 or NECHADRAFT_66637 or NECHADRAFT_74483 or NECHADRAFT_80162

Genes: NECHADRAFT_50494, NECHADRAFT_55523, NECHADRAFT_104867, NECHADRAFT_34648, NECHADRAFT_55285, NECHADRAFT_63123, NECHADRAFT_66020, NECHADRAFT_72647, NECHADRAFT_72998, NECHADRAFT_78479, NECHADRAFT_84204, NECHADRAFT_94780, NECHADRAFT_41234, NECHADRAFT_88150, NECHADRAFT_32792, NECHADRAFT_51252, NECHADRAFT_59948, NECHADRAFT_51829, NECHADRAFT_74483, NECHADRAFT_66637, NECHADRAFT_58177, NECHADRAFT_80162, NECHADRAFT_30636, NECHADRAFT_49457, NECHADRAFT_50163, NECHADRAFT_70883, NECHADRAFT_75861, NECHADRAFT_102133, NECHADRAFT_88899, NECHADRAFT_102077, NECHADRAFT_52569, NECHADRAFT_71868, NECHADRAFT_104181

Subsystem: Phenylalanine metabolism